Organism: Halalkalibacter krulwichiae AM31D, genome GCF_002109385.1 (Bacilli); 2 of 2 orthologous groups of one pathway present.

- AceA, Isocitrate lyase (COG2224; EC 4.1.3.1): BkAM31D_RS14435 (WP_066150794.1, 430 aa)
- AceB, Malate synthase (COG2225; EC 2.3.3.9): BkAM31D_RS14580 (WP_066150877.1, 724 aa)

Pathway or system: TCA cycle, glyoxylate bypass.
